IMP biosynthesis via de novo pathway in Paenibacillus psychroresistens

Class: Purine metabolism. Proteins placed by automatic annotation (unreviewed entries).

Sub-pathway: IMP from 5-formamido-1-(5-phospho-D-ribosyl)imidazole-4-carboxamide
Step 1 of 1: IMP cyclohydrolase (EC 3.5.4.10); phosphoribosylaminoimidazolecarboxamide formyltransferase (EC 2.1.2.3). Genes: purH (EHS13_04010, A0A6B8RD13)
  IMP + H2O = 5-formamido-1-(5-phospho-D-ribosyl)imidazole-4-carboxamide [RHEA:18445]
  (6R)-10-formyltetrahydrofolate + 5-amino-1-(5-phospho-beta-D-ribosyl)imidazole-4-carboxamide = 5-formamido-1-(5-phospho-D-ribosyl)imidazole-4-carboxamide + (6S)-5,6,7,8-tetrahydrofolate [RHEA:22192]

Sub-pathway: N(1)-(5-phospho-D-ribosyl)glycinamide from 5-phospho-alpha-D-ribose 1-diphosphate
Step 1 of 2: amidophosphoribosyltransferase (EC 2.4.2.14). Genes: purF (EHS13_03995, A0A6B8RFI3)
  5-phospho-beta-D-ribosylamine + L-glutamate + diphosphate = 5-phospho-alpha-D-ribose 1-diphosphate + L-glutamine + H2O [RHEA:14905]
Step 2 of 2: phosphoribosylamine--glycine ligase (EC 6.3.4.13). Genes: purD (EHS13_04015, A0A6B8RDA5)
  5-phospho-beta-D-ribosylamine + glycine + ATP = N(1)-(5-phospho-beta-D-ribosyl)glycinamide + ADP + phosphate + H(+) [RHEA:17453]

Sub-pathway: N(2)-formyl-N(1)-(5-phospho-D-ribosyl)glycinamide from N(1)-(5-phospho-D-ribosyl)glycinamide (10-formyl THF route)
Step 1 of 1: phosphoribosylglycinamide formyltransferase 1 (EC 2.1.2.2). Genes: purN (EHS13_04005, A0A6B8RFC5)
  N(1)-(5-phospho-beta-D-ribosyl)glycinamide + (6R)-10-formyltetrahydrofolate = N(2)-formyl-N(1)-(5-phospho-beta-D-ribosyl)glycinamide + (6S)-5,6,7,8-tetrahydrofolate + H(+) [RHEA:15053]

Sub-pathway: N(2)-formyl-N(1)-(5-phospho-D-ribosyl)glycinamide from N(1)-(5-phospho-D-ribosyl)glycinamide (formate route)
Step 1 of 1: phosphoribosylglycinamide formyltransferase 2 (EC 6.3.1.21). Genes: purT (EHS13_24620, A0A6B8RQM2)
  N(1)-(5-phospho-beta-D-ribosyl)glycinamide + formate + ATP = N(2)-formyl-N(1)-(5-phospho-beta-D-ribosyl)glycinamide + ADP + phosphate + H(+) [RHEA:24829]

Sub-pathway: 5-amino-1-(5-phospho-D-ribosyl)imidazole from N(2)-formyl-N(1)-(5-phospho-D-ribosyl)glycinamide
Step 1 of 2: phosphoribosylformylglycinamidine synthase (EC 6.3.5.3). Genes: purL (EHS13_03990, A0A6B8REZ3), purS (EHS13_03980, A0A6B8RWC0)
  N(2)-formyl-N(1)-(5-phospho-beta-D-ribosyl)glycinamide + L-glutamine + ATP + H2O = 2-formamido-N(1)-(5-O-phospho-beta-D-ribosyl)acetamidine + L-glutamate + ADP + phosphate + H(+) [RHEA:17129]
Step 1 of 2: phosphoribosylformylglycinamidine synthase (EC 6.3.5.3); glutaminase (EC 3.5.1.2). Genes: purQ (EHS13_03985, A0A6B8REH1)
  N(2)-formyl-N(1)-(5-phospho-beta-D-ribosyl)glycinamide + L-glutamine + ATP + H2O = 2-formamido-N(1)-(5-O-phospho-beta-D-ribosyl)acetamidine + L-glutamate + ADP + phosphate + H(+) [RHEA:17129]
  L-glutamine + H2O = L-glutamate + NH4(+) [RHEA:15889]
Step 2 of 2: phosphoribosylformylglycinamidine cyclo-ligase (EC 6.3.3.1). Genes: purM (EHS13_04000, A0A6B8RDX8), EHS13_29165 (A0A6B8RS70)
  2-formamido-N(1)-(5-O-phospho-beta-D-ribosyl)acetamidine + ATP = 5-amino-1-(5-phospho-beta-D-ribosyl)imidazole + ADP + phosphate + H(+) [RHEA:23032]

Sub-pathway: 5-amino-1-(5-phospho-D-ribosyl)imidazole-4-carboxylate from 5-amino-1-(5-phospho-D-ribosyl)imidazole (N5-CAIR route)
Step 1 of 2: 5-(carboxyamino)imidazole ribonucleotide synthase (EC 6.3.4.18). Genes: purK (EHS13_03965, A0A6B8RC81)
  5-amino-1-(5-phospho-beta-D-ribosyl)imidazole + hydrogencarbonate + ATP = 5-carboxyamino-1-(5-phospho-D-ribosyl)imidazole + ADP + phosphate + 2 H(+) [RHEA:19317]
Step 2 of 2: 5-(carboxyamino)imidazole ribonucleotide mutase (EC 5.4.99.18). Genes: purE (EHS13_03960, A0A6B8RD91)
  5-carboxyamino-1-(5-phospho-D-ribosyl)imidazole + H(+) = 5-amino-1-(5-phospho-D-ribosyl)imidazole-4-carboxylate [RHEA:13193]

Sub-pathway: 5-amino-1-(5-phospho-D-ribosyl)imidazole-4-carboxamide from 5-amino-1-(5-phospho-D-ribosyl)imidazole-4-carboxylate
Step 1 of 2: phosphoribosylaminoimidazolesuccinocarboxamide synthase (EC 6.3.2.6). Genes: purC (EHS13_03975, A0A6B8RF27)
  5-amino-1-(5-phospho-D-ribosyl)imidazole-4-carboxylate + L-aspartate + ATP = (2S)-2-[5-amino-1-(5-phospho-beta-D-ribosyl)imidazole-4-carboxamido]succinate + ADP + phosphate + 2 H(+) [RHEA:22628]
Step 2 of 2: adenylosuccinate lyase (EC 4.3.2.2). Genes: purB (EHS13_03970, A0A6B8RF62)
  (2S)-2-[5-amino-1-(5-phospho-beta-D-ribosyl)imidazole-4-carboxamido]succinate = 5-amino-1-(5-phospho-beta-D-ribosyl)imidazole-4-carboxamide + fumarate [RHEA:23920]
  N(6)-(1,2-dicarboxyethyl)-AMP = fumarate + AMP [RHEA:16853]

Sub-pathway: formate from 10-formyl-5,6,7,8-tetrahydrofolate
Step 1 of 1: formyltetrahydrofolate deformylase (EC 3.5.1.10). Genes: purU (EHS13_26765, A0A6B8RPF8)
  (6R)-10-formyltetrahydrofolate + H2O = (6S)-5,6,7,8-tetrahydrofolate + formate + H(+) [RHEA:19833]
